Organism: Drosophila melanogaster

Inferred computationally, by protein orthology, from the curated human pathway; names of forms and residue numbers follow that pathway's proteins.

Steps, following the curated links (steps without a link are placed after those that make their inputs):

Step 1: KAT2B,EP300 acetylate FOXO3 under oxidative stress
Equation: foxo(1-673) + 5 Ac-CoA => 5 CoA + Ac-K242,K259,K271,K290,K569-FOXO3
Takes place in: nucleoplasm
Catalyst: PCAF,(p300), protein-lysine-acetyltransferase activity (EC 2.3.1.48)
Positive regulators: ROS
Where:
  Ac-CoA = acetyl-CoA(4-)
  CoA = coenzyme A(4-)
  Ac-K242,K259,K271,K290,K569-FOXO3: with N6-acetyl-L-lysine at 242, N6-acetyl-L-lysine at 259, N6-acetyl-L-lysine at 271, N6-acetyl-L-lysine at 290, N6-acetyl-L-lysine at 569
  PCAF,(p300) = any of Gcn5(1-832), nej(2-2414)
  ROS = reactive oxygen species
Evidence (PubMed): 14976264
Followed by: step 2

Step 2: SIRT1,SIRT3 deacetylate FOXO3
Equation: 5 NAD + Ac-K242,K259,K271,K290,K569-FOXO3 => foxo(1-673) + 5 2'-O-acetyl-ADP-ribose + 5 NAM
Takes place in: nucleoplasm
Catalyst: SIRT1, NAD-dependent protein lysine deacetylase activity (EC 2.3.1.286)
Where:
  2'-O-acetyl-ADP-ribose = 2''-O-acetyl-ADP-D-ribose(2-)
  NAM = nicotinamide
Evidence (PubMed): 14976264, 23665396, 20129246

Step 3: CREBBP binds FOXO1
Equation: nej(1-2442) + foxo(1-655) => FOXO1:CREBBP
Takes place in: nucleoplasm
Where:
  FOXO1:CREBBP = complex of nej(1-2442), foxo(1-655)
Evidence (PubMed): 15220471

Genes (4): Gcn5, Sirt1, foxo, nej

These steps make up the pathway: Regulation of FOXO transcriptional activity by acetylation
Reactome R-DME-9617629

Part of: FOXO-mediated transcription

Evidence (PubMed): 15220471, 16006743, 19648934, 14976264, 15788402, 14980222, 23665396, 20129246, 22094330